Non-phosphorylated Entner-Doudoroff pathway in Neptunomonas concharum JCM17730

Genome GCF_008630635.1 (Gammaproteobacteria); 2 of 11 orthologous groups present.

- Gdh, Glucose 1-dehydrogenase (COG1063; EC 1.1.1.47): F0U83_RS15435 (WP_138988188.1, 342 aa)
  (1) D-glucose + NADP(+) = D-glucono-1,5-lactone + NADPH + H(+). (2) D-glucose + NAD(+) = D-glucono-1,5-lactone + NADH + H(+)
- Gld, Glucose 1-dehydrogenase (COG2303; EC 1.1.5.9): F0U83_RS16840 (WP_138985901.1, 533 aa)
  a quinone + D-glucose = D-glucono-1,5-lactone + a quinol
Not found in this genome: Gnl (COG3386), GntK (COG3265), GntF (COG1070), Gad (COG4948), CutA (COG1529), CutB (COG1319), CutC (COG2080), GckA (COG2379), GarK (COG1929)
